Lipoprotein biosynthesis (diacylglyceryl transfer) in Flavobacterium chilense

Class: Protein modification. Proteins placed by automatic annotation (unreviewed entries).

Member: phosphatidylglycerol--prolipoprotein diacylglyceryl transferase (EC 2.5.1.145). Genes: lgt (SAMN05444484_101363, A0A1M6Y0N3), lgt (SAMN05444484_102463, A0A1M7D8G2)
  L-cysteinyl-[prolipoprotein] + a 1,2-diacyl-sn-glycero-3-phospho-(1'-sn-glycerol) = an S-1,2-diacyl-sn-glyceryl-L-cysteinyl-[prolipoprotein] + sn-glycerol 1-phosphate + H(+) [RHEA:56712]
